MapMan bin: Multi-process regulation > circadian clock system > evening element regulation > Evening Complex (EC) > component ELF4
Species: Selaginella moellendorffii
Database: MapMan bin assignment (PLAZA 5.0)
Identifier: 27.1.6.3.3
Parent bin: Multi-process regulation > circadian clock system > evening element regulation > Evening Complex (EC)

Genes assigned to this bin (2):
- SMO118G0562
- SMO228G0187
